D-ribose degradation in Winkia neuii BV029A5

Class: Carbohydrate metabolism. Proteins placed by automatic annotation (unreviewed entries).

Sub-pathway: D-ribose 5-phosphate from beta-D-ribopyranose
Step 2 of 2: ribokinase (EC 2.7.1.15). Genes: rbsK (HMPREF9240_01116, K0YSD8)
  D-ribose + ATP = D-ribose 5-phosphate + ADP + H(+) [RHEA:13697]
